Organism: Mus musculus (translated from human by orthology)
Evidence: text mining, prediction, high-throughput screens or automatic expansion of pathway diagrams; not curated as such by hand

Text-mined or predicted regulation:
1. Transcription factors without a cited paper, each regulates transcription of [this gene product]: Cebpa, Ctcf, Egr1, Ets1, Fos, Foxa1, Gata3, Hnf4a, Mitf, Stat1, Tfap2c [PAZAR, DoRothEA confidence D]; Prdm14 [ReMap, DoRothEA confidence D]; Usf2 [ARACNe-GTEx, ReMap, DoRothEA confidence C]

Target: Zfp362
Identifier: B1ASA5